Sulfur metabolism in Carnobacterium iners LMG26642
Subsystem of EMBL GEMs Carnobacterium iners LMG26642, a genome-scale metabolic model of Carnobacterium iners LMG26642. It holds 3 reactions.
The model file names no subsystems; reactions are grouped by the subsystem or pathway that their identifiers have in BiGG, VMH, KEGG or MetaCyc, so a group may be only a fragment of its pathway.

- Adenosine 5'-phosphosulfate + Reduced thioredoxin -> AMP + 2 H+ + Sulfite + Oxidized thioredoxin in the cytosol. Adenosine 5'-phosphosulfate reductase; (EC 1.8.4.10), no gene assigned.
- 3 H2O + 3 Nicotinamide adenine dinucleotide phosphate + Methanethiol <-> 4 H+ + Methanesulfonate + 3 Nicotinamide adenine dinucleotide phosphate - reduced in the cytosol. Metanesulfonate reductase  NADPH2 (EC 1.8.2.2), no gene assigned.
- 3 Menaquinol 8 [cytosol] + 2 H+ [periplasm] + Sulfite [periplasm] -> 3 Menaquinone 8 [cytosol] + 3 H2O [periplasm] + Hydrogen sulfide [periplasm]. Sulfite reductase (menaquinol) periplasmic, no gene assigned.